# ABC transporters - Aristophania vespae
KEGG pathway bomb02010
Organism: Aristophania vespae (Prokaryotes > Bacteria > Alphaproteobacteria > Aristophania)
Genes are placed on KEGG's reference pathway by orthology. The organism may not use every step.
Class: Environmental Information Processing > Membrane transport

Interactions and regulation (reference wiring, genes placed by orthology)
  Orthophosphate is linked to the complex of pstB + pstA + pstC + pstS (relation type not given).
  Capsular polysaccharide is linked to the complex of GT348_01495 [kpsM] + GT348_01490 [kpsT] + GT348_01500 [kpsE] (relation type not given).
  Lipoprotein is linked to the complex of GT348_04910 [lolD] + GT348_04915 [lolC_E_F] (relation type not given).
  Lipopolysaccharide is linked to the complex of lptB + GT348_04315 [lptG]/GT348_05940 [lptG] + GT348_04310 [lptF]/GT348_05935 [lptF] (relation type not given).
  Heme is linked to the complex of ccmB + GT348_02055 [ccmC] (relation type not given).
  Betaine/Choline/L-Proline is linked to GT348_04375 [proX] (relation type not given).
  D-Methionine is linked to the complex of GT348_07430 [metN] + GT348_07425 [metQ] (relation type not given).
  Phospholipid is linked to the complex of GT348_04405 [mlaF]/GT348_07985 [mlaF] + GT348_07980 [mlaE] + GT348_01370 [mlaC] + mlaD/GT348_04400 [mlaD]/GT348_04760 [mlaD] (relation type not given).

Genes
  GT348_04375: hypothetical protein [K02002]
  GT348_01370: hypothetical protein [K07323]
  mlaD (GT348_00055): outer membrane lipid asymmetry maintenance protein MlaD [K02067]
  GT348_04400: MCE family protein [K02067]
  GT348_04760: MCE family protein [K02067]
  GT348_07980: MlaE family lipid ABC transporter permease subunit [K02066]
  GT348_04405: ABC transporter ATP-binding protein [K02065]
  GT348_07985: ATP-binding cassette domain-containing protein [K02065]
  pstS (GT348_07940): phosphate ABC transporter substrate-binding protein PstS [K02040]
  pstC (GT348_00700): phosphate ABC transporter permease subunit PstC [K02037]
  pstA (GT348_00705): phosphate ABC transporter permease PstA [K02038]
  pstB (GT348_00710): phosphate ABC transporter ATP-binding protein PstB [K02036; EC 7.3.2.1]
  GT348_07425: metal ABC transporter substrate-binding protein [K02073]
  GT348_07430: ATP-binding cassette domain-containing protein [K02071]
  GT348_01500: capsule biosynthesis protein [K10107]
  GT348_01495: ABC transporter permease [K09688]
  GT348_01490: ATP-binding cassette domain-containing protein [K09689; EC 7.6.2.12]
  GT348_04915: lipoprotein-releasing ABC transporter permease subunit [K09808]
  GT348_04910: ATP-binding cassette domain-containing protein [K09810; EC 7.6.2.-]
  GT348_02055: heme ABC transporter permease [K02195]
  ccmB (GT348_01675): heme exporter protein CcmB [K02194]
  GT348_04310: LptF/LptG family permease [K07091]
  GT348_05935: LptF/LptG family permease [K07091]
  GT348_04315: LptF/LptG family permease [K11720]
  GT348_05940: LptF/LptG family permease [K11720]
  lptB (GT348_02890): LPS export ABC transporter ATP-binding protein [K06861; EC 7.5.2.5]
  GT348_05775: ATP-binding cassette domain-containing protein [K09812]
  GT348_06080: ATP-binding cassette domain-containing protein [K11085; EC 7.5.2.6]
  GT348_00655: ATP-binding cassette domain-containing protein [K11004]
  cydC (GT348_04015): thiol reductant ABC exporter subunit CydC [K16012]
  cydD (GT348_04010): thiol reductant ABC exporter subunit CydD [K16013]
